Tas2r13
Organism: Mus musculus (translated from human by orthology)
Evidence: text mining, prediction, high-throughput screens or automatic expansion of pathway diagrams; not curated as such by hand
Identifier: Q7M720
Protein name: Taste receptor type 2 member 13

Text-mined or predicted regulation:
- Ddit3 (DDIT3 upstream open reading frame protein) induces transcription of Tas2r13 [GEREDB; PMID 17652152]
- Ddit3 (DNA damage-inducible transcript 3 protein) induces transcription of Tas2r13 [GEREDB; PMID 17652152]
- Transcription factors without a cited paper, each regulates transcription of Tas2r13: E2f4, Foxa1, Gata3 [PAZAR, DoRothEA confidence D]